A KEGG organism pathway
Organism: Massilia endophytica (Prokaryotes > Bacteria > Betaproteobacteria > Massilia)
Derived from the reference map by orthology, which does not show that the pathway is active here.

Reaction sequence 1
Step 1: Pimeloyl-[acyl-carrier protein] => 8-Amino-7-oxononanoate. Pimeloyl-[acyl-carrier protein] + L-Alanine <=> 8-Amino-7-oxononanoate + Acyl-carrier protein + CO2 (R10124, EC 2.3.1.47). Catalysed by 8-amino-7-oxononanoate synthase: LSQ66_08220, bioF (LSQ66_22340).
Step 2: New starting compound: Pimeloyl-CoA => 8-Amino-7-oxononanoate. Pimeloyl-CoA + L-Alanine <=> 8-Amino-7-oxononanoate + CoA + CO2 (R03210, EC 2.3.1.47). Catalysed by 8-amino-7-oxononanoate synthase: LSQ66_08220, bioF.
Step 3: 8-Amino-7-oxononanoate => 7,8-Diaminononanoate. S-Adenosyl-L-methionine + 8-Amino-7-oxononanoate <=> S-Adenosyl-4-methylthio-2-oxobutanoate + 7,8-Diaminononanoate (R03231, EC 2.6.1.62). Catalysed by adenosylmethionine---8-amino-7-oxononanoate aminotransferase: bioA (LSQ66_22345).
Step 4: 7,8-Diaminononanoate => Dethiobiotin. ATP + 7,8-Diaminononanoate + CO2 <=> ADP + Orthophosphate + Dethiobiotin (R03182, EC 6.3.3.3). Catalysed by dethiobiotin synthetase: bioD (LSQ66_22335).
Step 5: Dethiobiotin => Biotin. Dethiobiotin + Sulfur donor + 2 S-Adenosyl-L-methionine + 2 e- + 2 H+ <=> Biotin + 2 L-Methionine + 2 5'-Deoxyadenosine (R01078, EC 2.8.1.6). Catalysed by biotin synthase: bioB (LSQ66_22330).

Reaction sequence 2 (genes listed for only part of it)
Step 1: Malonyl-[acyl-carrier protein] => Malonyl-[acp] methyl ester. S-Adenosyl-L-methionine + Malonyl-[acyl-carrier protein] <=> S-Adenosyl-L-homocysteine + Malonyl-[acp] methyl ester (R09543, EC 2.1.1.197). Catalysed by malonyl-CoA O-methyltransferase: LSQ66_01300.
Step 2: Malonyl-[acp] methyl ester => 3-Ketoglutaryl-[acp] methyl ester. Malonyl-[acp] methyl ester + Malonyl-[acyl-carrier protein] <=> 3-Ketoglutaryl-[acp] methyl ester + CO2 + Acyl-carrier protein (R10115, EC 2.3.1.179). Catalysed by 3-oxoacyl-[acyl-carrier-protein] synthase II: fabF (LSQ66_12330).
Step 3: 3-Ketoglutaryl-[acp] methyl ester => 3-Hydroxyglutaryl-[acp] methyl ester. 3-Ketoglutaryl-[acp] methyl ester + NADPH + H+ <=> 3-Hydroxyglutaryl-[acp] methyl ester + NADP+ (R10116, EC 1.1.1.100). Catalysed by 3-oxoacyl-[acyl-carrier protein] reductase: LSQ66_03700, LSQ66_04470, LSQ66_06730, fabG (LSQ66_12340).
Step 4: 3-Hydroxyglutaryl-[acp] methyl ester => Enoylglutaryl-[acp] methyl ester. 3-Hydroxyglutaryl-[acp] methyl ester <=> Enoylglutaryl-[acp] methyl ester + H2O (R10117, EC 4.2.1.59). Catalysed by 3-hydroxyacyl-[acyl-carrier-protein] dehydratase: fabZ (LSQ66_10465).
Step 5: Enoylglutaryl-[acp] methyl ester => Glutaryl-[acp] methyl ester. Enoylglutaryl-[acp] methyl ester + NADPH + H+ <=> Glutaryl-[acp] methyl ester + NADP+ (R10118, EC 1.3.1.10). Catalysed by enoyl-[acyl-carrier protein] reductase I: fabI (LSQ66_06165).
Step 6: Glutaryl-[acp] methyl ester => 3-Ketopimeloyl-[acp] methyl ester. Glutaryl-[acp] methyl ester + Malonyl-[acyl-carrier protein] <=> 3-Ketopimeloyl-[acp] methyl ester + CO2 + Acyl-carrier protein (R10119, EC 2.3.1.179). Catalysed by 3-oxoacyl-[acyl-carrier-protein] synthase II: fabF.
Step 7: 3-Ketopimeloyl-[acp] methyl ester => 3-Hydroxypimeloyl-[acp] methyl ester. 3-Ketopimeloyl-[acp] methyl ester + NADPH + H+ <=> 3-Hydroxypimeloyl-[acp] methyl ester + NADP+ (R10120, EC 1.1.1.100). Catalysed by 3-oxoacyl-[acyl-carrier protein] reductase: LSQ66_03700, LSQ66_04470, LSQ66_06730, fabG.
Step 8: 3-Hydroxypimeloyl-[acp] methyl ester => Enoylpimeloyl-[acp] methyl ester. 3-Hydroxypimeloyl-[acp] methyl ester <=> Enoylpimeloyl-[acp] methyl ester + H2O (R10121, EC 4.2.1.59). Catalysed by 3-hydroxyacyl-[acyl-carrier-protein] dehydratase: fabZ.
Step 9: Enoylpimeloyl-[acp] methyl ester => Pimeloyl-[acyl-carrier protein] methyl ester. Enoylpimeloyl-[acp] methyl ester + NADPH + H+ <=> Pimeloyl-[acyl-carrier protein] methyl ester + NADP+ (R10122, EC 1.3.1.10). Catalysed by enoyl-[acyl-carrier protein] reductase I: fabI.
Step 10: Pimeloyl-[acyl-carrier protein] methyl ester => Pimeloyl-[acyl-carrier protein]. Reaction R09725. No gene is listed for this step.

Further reactions
8-Amino-7-(carboxyamino)nonanoate => Dethiobiotin. 8-Amino-7-(carboxyamino)nonanoate + ATP <=> Dethiobiotin + ADP + Orthophosphate (R12934, EC 6.3.3.3). Catalysed by dethiobiotin synthetase: bioD.
Biotin => Biotinyl-5'-AMP. ATP + Biotin <=> Diphosphate + Biotinyl-5'-AMP (R01074, EC 6.3.4.15). Catalysed by BirA family transcriptional regulator, biotin operon repressor / biotin---[acetyl-CoA-carboxylase] ligase: LSQ66_00665.
Biotinyl-5'-AMP => Holo-[carboxylase]. Biotinyl-5'-AMP + Apo-[carboxylase] <=> AMP + Holo-[carboxylase] (R05145, EC 6.3.4.15). Catalysed by BirA family transcriptional regulator, biotin operon repressor / biotin---[acetyl-CoA-carboxylase] ligase: LSQ66_00665.

Name of this pathway: Biotin metabolism - Massilia endophytica
KEGG pathway meny00780
Class: Metabolism > Metabolism of cofactors and vitamins

Modules complete in this genome
Biotin biosynthesis, pimeloyl-ACP/CoA => biotin (M00123)
